A KEGG organism pathway
Organism: Carex rostrata (bottle sedge) (Eukaryotes > Plants > Monocots > Sedge family)
The steps and any description are KEGG's general ones. This genome's genes are matched to them by orthology.
Only part of this genome's gene assignments is listed here.

Interactions and regulation (reference wiring, genes placed by orthology):
  144571582 [SEC13]/144565095 [SEC31] binds ERMO2/144558112 [SEC24].

Genes:
  144559220: dolichyl-diphosphooligosaccharide---protein glycosyltransferase subunit 4 [K00730]
  144549196: SKP1-like protein 1 [K03094]
  144552586: translation initiation factor 2 subunit 1 [K03237]
  144562897: cullin 1 [K03347]
  144544015: E3 ubiquitin-protein ligase RBX1 [K03868; EC 2.3.2.32]
  144551470: ubiquilin [K04523]
  STT3B (144546085): dolichyl-diphosphooligosaccharide---protein glycosyltransferase [K07151; EC 2.4.99.18]
  STT3A (144562776): dolichyl-diphosphooligosaccharide---protein glycosyltransferase [K07151; EC 2.4.99.18]
  144553483: protein transport protein Sec61 subunit gamma-like [K07342]
  144544449: calreticulin [K08057]
  S1P (144564082): membrane-bound transcription factor site-1 protease [K08653; EC 3.4.21.112]
  SHD (144556464): heat shock protein 90kDa beta [K09487]
  144569710: endoplasmic reticulum chaperone BiP [K09490; EC 5.6.1.10]
  ATERDJ3B (144557019): DnaJ homolog subfamily B member 11 [K09517]
  P58IPK (144573354): DnaJ homolog subfamily C member 3 [K09523]
  CHIP (144554659): STIP1 homology and U-box containing protein 1 [K09561; EC 2.3.2.27]
  144564855: STIP1 homology and U-box containing protein 1 [K09561; EC 2.3.2.27]
  144568280: ER degradation enhancer, mannosidase alpha-like 1 [K10084]
  144560325: E3 ubiquitin-protein ligase synoviolin [K10601; EC 2.3.2.27]
  144571088: E3 ubiquitin-protein ligase AMFR [K10636; EC 2.3.2.36]
  EBS1 (144567415): UDP-glucose:glycoprotein glucosyltransferase [K11718; EC 2.4.1.-]
  144572833: ataxin-3 [K11863; EC 3.4.22.-]
  DGL1 (144574624): dolichyl-diphosphooligosaccharide---protein glycosyltransferase subunit DDOST/WBP1 [K12670]
  144547359: Derlin-2/3 [K13989]
  144571582: protein transport protein SEC13 [K14004]
  144565095: protein transport protein SEC31 [K14005]
  ERMO2 (144552846): protein transport protein SEC24 [K14007]
  144558112: protein transport protein SEC24 [K14007]
  EBS5 (144559128): SEL1 protein [K14026]
  144571697: transmembrane protein 258 [K26502]

This pathway is Protein processing in endoplasmic reticulum - Carex rostrata (bottle sedge).
KEGG pathway crot04141
Class: Genetic Information Processing > Folding, sorting and degradation

The endoplasmic reticulum (ER) is a subcellular organelle where proteins are folded with the help of lumenal chaperones. Newly synthesized peptides enter the ER via the sec61 pore and are glycosylated. Correctly folded proteins are packaged into transport vesicles that shuttle them to the Golgi complex. Misfolded proteins are retained within the ER lumen in complex with molecular chaperones. Proteins that are terminally misfolded bind to BiP and are directed toward degradation through the proteasome in a process called ER-associated degradation (ERAD). Accumulation of misfolded proteins in the ER causes ER stress and activates a signaling pathway called the unfolded protein response (UPR). In certain severe situations, however, the protective mechanisms activated by the UPR are not sufficient to restore normal ER function and cells die by apoptosis.
